Galactose metabolism in Tessaracoccus aquimaris

Class: Carbohydrate metabolism. Proteins placed by automatic annotation (unreviewed entries).

Member: galactokinase (EC 2.7.1.6). Genes: galK (BW730_06725, A0A1Q2CME5)
  alpha-D-galactose + ATP = alpha-D-galactose 1-phosphate + ADP + H(+) [RHEA:13553]
Member: UDP-glucose 4-epimerase (EC 5.1.3.2). Genes: BW730_14935 (A0A1Q2CR54)
  UDP-alpha-D-glucose = UDP-alpha-D-galactose [RHEA:22168]
